Organism: Blastochloris viridis ATCC 19567, genome GCF_001402875.1 (Alphaproteobacteria); 5 of 37 orthologous groups of one pathway present.

- MltE, Lytic murein transglycosylase or regulatory protein (may contain LysM/invasin domain), includes type III secretion system proteins IagB/IpgF/YsaH (COG0741): BVIR_RS10985 (WP_055037700.1, 678 aa)
- SctL, Flagellar biosynthesis/Type III secretion system stator protein FliH/YscL/OrgB/HrpE, SctL family (COG1317): BVIR_RS12580 (WP_055037973.1, 218 aa)
- SctN, Flagellar biosynthesis/Type III secretion system ATPase FliI/YscN/InvC/EscN, SctN family (COG1157): BVIR_RS02355 (WP_055038617.1, 450 aa)
- SctQ, Flagellar biosynthesis/Type III secretion system protein FliN/YscQ/SpaO/HrcQ, SctQ family (COG1886): BVIR_RS06895 (WP_055038730.1, 80 aa), BVIR_RS12585 (WP_082417112.1, 119 aa)
- YlqH, Type III secretion system substrate exporter, FlhB-like (COG2257): BVIR_RS08010 (WP_055037213.1, 90 aa)
Not found in this genome: FlgN (COG3418), LcrH (COG6021), LcrQ (COG6030), SctA (COG6009), SctB (COG6010), SctD (COG6011), SctE (COG5613), SctF (COG6012), SctG (COG3126), SctI (COG6013), SctJ (COG4669), SctK (COG6014), SctO (COG6015), SctP (COG6016), SctR (COG4790), SctS (COG4794), SctT (COG4791), SctU (COG4792), SctV (COG4789), SctW (COG6017), SycN (COG6023), TyeA (COG6024), YopE (COG6025), YopH (COG5599), YopM (COG4886), YopP (COG6026), YopR (COG6028), YopT (COG6029), YscB (COG6020), YscE (COG6019), YscG (COG6018), YscX (COG6022)

Pathway or system: Type III secretion system.
